Organism: Antrodiella citrinella. Proteins placed by automatic annotation (unreviewed entries).

Other members. Genes: EUX98_g6006 (A0A4S4MQE0)

Pathway: D-erythroascorbate biosynthesis (cofactor biosynthesis) in Antrodiella citrinella.
